A KEGG organism pathway
Organism: Culicoides brevitarsis (Eukaryotes > Animals > Insects > Diptera)
The steps and any description are KEGG's general ones. This genome's genes are matched to them by orthology.

[Genes]
* Eato (134828005): retinal-specific phospholipid-transporting ATPase ABCA4 [K05643]
* 134833112: phospholipid-transporting ATPase ABCA1-like [K05643]
* 134833431: phospholipid-transporting ATPase ABCA3-like [K05643]
* 134833561: phospholipid-transporting ATPase ABCA1-like [K05643]
* 134833928: phospholipid-transporting ATPase ABCA3-like [K05643]
* 134835356: phospholipid-transporting ATPase ABCA3-like [K05643]
* 134835523: ATP-binding cassette sub-family
* 134826912: mitochondrial potassium channel ATP-binding subunit [K05655]
* 134835936: ATP-binding cassette sub-family [K05657]
* 134829652: multidrug resistance protein homolog 49-like isoform X1 [K05658; EC 7.6.2.2]
* Hmt-1 (134832893): ATP-binding cassette sub-family [K05661]
* ABCB7 (134830500): iron-sulfur clusters transporter ABCB7, mitochondrial isoform X1 [K05662]
* MRP (134832161): multidrug resistance-associated protein 1 isoform X1 [K05665; EC 7.6.2.3]

Name of this pathway: ABC transporters - Culicoides brevitarsis
KEGG pathway cbri02010
Class: Environmental Information Processing > Membrane transport
